Organism: Brassica oleracea
Source: MapMan bin assignment (PLAZA 5.0)

Genes assigned to this bin (5):
BolC1t05434H, BolC8t51215H, BolC3t19250H, BolC3t19247H, BolC5t34492H

MapMan bin: Cell cycle organisation > cytokinesis > cell-plate formation > SNARE cell-plate vesicle fusion complex > Qc-SNARE component SYP71
Identifier: 13.4.2.3.3
Parent bin: Cell cycle organisation > cytokinesis > cell-plate formation > SNARE cell-plate vesicle fusion complex
